# Carbon fixation pathways in prokaryotes - Pseudomonas xanthosomatis
KEGG pathway pxa00720
Organism: Pseudomonas xanthosomatis (Prokaryotes > Bacteria > other Gammaproteobacteria > Pseudomonas)
Derived from the reference map by orthology, which does not show that the pathway is active here.
Class: Metabolism > Energy metabolism

Carbon fixation is an important pathway for autotrophs living in various environments. Plants and cyanobacteria fix CO2 as organic compounds using solar energy mainly by the reductive pentose phosphate cycle (also called Calvin cycle, Calvin-Benson cycle, or Calvin-Benson-Bassham cycle). There are, at least, five additional carbon fixation pathways known to exist in autotrophic bacteria and archaea, which differ in reducing compounds, energy source, and oxygen sensitivity of enzymes. (i) The reductive citric acid cycle (Arnon-Buchanan cycle) is found in microaerophiles and anaerobes, such as green sulfur bacteria. In one complete turn of this cycle, four molecules of CO2 are fixed by the enzymes that are sensitive to oxygen, resulting in the production of one molecule of oxaloacetate, which is itself an intermediate of the cycle. (ii) The reductive acetyl-CoA pathway (Wood-Ljungdahl pathway) is found in strictly anaerobic bacteria and archaea (Proteobacteria, Planctomycetes, Spirochaetes, and Euryarchaeota), some of which are methane-forming. A bifunctional enzyme, carbon monoxide dehydrogenase/acetyl-CoA synthase, catalyzes the reactions from CO2 to CO and from CO2 to a methyl group, and then to generate acetyl-CoA. (iii) The 3-hydroxypropionate bicycle is found in some green non-sulphur bacteria of the family Chloroflexaceae. In one complete turn of this bicycle, three molecules of bicarbonate are converted into one molecule of pyruvate. In addition, this bicycle provides the secondary benefit of useful intermediates for biosynthesis: acetyl-CoA, glyoxylate, and succinyl-CoA. (iv) The hydroxypropionate-hydroxybutyrate cycle is found in aerobic Crenarchaeota, Acidianus, Metallosphaera, and Sulfolobales. Some of the intermediates and the carboxylation reactions are the same as in the 3-hydroxypropionate bicycle. One complete turn of this cycle generates two molecules of acetyl-CoA, one of which is reutilized in the the cycle and the other is removed for cell material biosynthesis. (v) The dicarboxylate-hydroxybutyrate cycle was named after its intermediates: succinate (a kind of dicarboxylate) and hydroxybutyrate. This cycle has been found only in Ignicoccus hospitals, a strictly anaerobic hyperthermophilic archaea. Recent genome study suggests that this cycle may exist in Desulfurococcales (to which Ignicoccus belongs) and Thermoproteales (a taxon close to the origin of archaea). The first half of the cycle, from acetyl-CoA to succinate-CoA, corresponds to the reductive citric acid cycle and the latter half of the cycle, from succinate-CoA to two molecules of acetyl-CoA, corresponds to the hydroxypropionate-hydroxybutyrate cycle.

Reductive citrate cycle (Arnon-Buchanan cycle) (module M00173, partly present)
Step 1: Acetyl-CoA => Pyruvate. Reaction R01196 or R10866. No gene is listed for this step.
Step 2: Pyruvate => Phosphoenolpyruvate. ATP + Pyruvate + H2O <=> AMP + Phosphoenolpyruvate + Orthophosphate (R00199, EC 2.7.9.2). Catalysed by pyruvate, water dikinase: ppsA (KSS93_11585).
Step 3: Phosphoenolpyruvate => Oxaloacetate. Orthophosphate + Oxaloacetate <=> H2O + Phosphoenolpyruvate + CO2 (R00345, EC 4.1.1.31). Catalysed by phosphoenolpyruvate carboxylase: ppc (KSS93_23740).
* Alternative to steps 2-3: Pyruvate => Oxaloacetate. ATP + Pyruvate + HCO3- <=> ADP + Orthophosphate + Oxaloacetate (R00344, EC 6.4.1.1). Catalysed by pyruvate carboxylase subunit A: KSS93_02250; pyruvate carboxylase subunit B: oadA (KSS93_02255).
Step 4: Oxaloacetate => (S)-Malate. Reaction R00342. No gene is listed for this step.
Step 5: (S)-Malate <=> Fumarate. (S)-Malate <=> Fumarate + H2O (R01082, EC 4.2.1.2). Catalysed by fumarate hydratase, class I: KSS93_08430; fumarate hydratase, class II: KSS93_10280, KSS93_24520.
Step 6: Fumarate <=> Succinate. Quinone + Succinate <=> Hydroquinone + Fumarate (R02164, EC 1.3.5.1). Catalysed by succinate dehydrogenase flavoprotein subunit: sdhA (KSS93_20810); succinate dehydrogenase iron-sulfur subunit: KSS93_20805; succinate dehydrogenase cytochrome b subunit: sdhC (KSS93_20820); succinate dehydrogenase membrane anchor subunit: sdhD (KSS93_20815).
Step 7: Succinate => Succinyl-CoA. ATP + Succinate + CoA <=> ADP + Orthophosphate + Succinyl-CoA (R00405, EC 6.2.1.5). Catalysed by succinyl-CoA synthetase alpha subunit: sucD (KSS93_20780); succinyl-CoA synthetase beta subunit: sucC (KSS93_20785).
Step 8: Succinyl-CoA => 2-Oxoglutarate. Reaction R01197. No gene is listed for this step.
Step 9: 2-Oxoglutarate => Isocitrate. Isocitrate + NADP+ <=> 2-Oxoglutarate + CO2 + NADPH + H+ (R00267, EC 1.1.1.42). Catalysed by isocitrate dehydrogenase: KSS93_13495, icd (KSS93_13500).
Step 10: Isocitrate => cis-Aconitate. Isocitrate <=> cis-Aconitate + H2O (R01900, EC 4.2.1.3). Catalysed by aconitate hydratase: acnA (KSS93_11745); aconitate hydratase 2 / 2-methylisocitrate dehydratase: acnB (KSS93_12515).
Step 11: cis-Aconitate => Citrate. Citrate <=> cis-Aconitate + H2O (R01325, EC 4.2.1.3). Catalysed by aconitate hydratase: acnA; aconitate hydratase 2 / 2-methylisocitrate dehydratase: acnB.
Step 12: Citrate => (3S)-Citryl-CoA. Reaction R01322. No gene is listed for this step.
Step 13: (3S)-Citryl-CoA => Oxaloacetate + Acetyl-CoA. Reaction R00354. No gene is listed for this step.

Further reactions
* Acetyl-CoA => Malonyl-CoA. ATP + Acetyl-CoA + HCO3- <=> ADP + Orthophosphate + Malonyl-CoA (R00742, EC 6.4.1.2). Catalysed by acetyl-CoA carboxylase, biotin carboxylase subunit: accC (KSS93_05030); acetyl-CoA carboxylase carboxyl transferase subunit alpha: KSS93_23425; acetyl-CoA carboxylase carboxyl transferase subunit beta: accD (KSS93_11365); acetyl-CoA carboxylase biotin carboxyl carrier protein: accB (KSS93_05035).
* Acetoacetyl-CoA => Acetyl-CoA. 2 Acetyl-CoA <=> CoA + Acetoacetyl-CoA (R00238, EC 2.3.1.9). Catalysed by acetyl-CoA C-acetyltransferase: KSS93_13585, KSS93_17025, KSS93_20415, KSS93_26255, KSS93_07455.
* 10-Formyltetrahydrofolate => 5,10-Methenyltetrahydrofolate. 5,10-Methenyltetrahydrofolate + H2O <=> 10-Formyltetrahydrofolate + H+ (R01655, EC 3.5.4.9). Catalysed by methylenetetrahydrofolate dehydrogenase (NADP+) / methenyltetrahydrofolate cyclohydrolase: folD (KSS93_12285), folD (KSS93_19170).
* 5,10-Methenyltetrahydrofolate => 5,10-Methylenetetrahydrofolate. 5,10-Methylenetetrahydrofolate + NADP+ <=> 5,10-Methenyltetrahydrofolate + NADPH (R01220, EC 1.5.1.5). Catalysed by methylenetetrahydrofolate dehydrogenase (NADP+) / methenyltetrahydrofolate cyclohydrolase: folD.
* 5,10-Methylenetetrahydrofolate => 5-Methyltetrahydrofolate. 5-Methyltetrahydrofolate + NAD+ <=> 5,10-Methylenetetrahydrofolate + NADH + H+ (R07168, EC 1.5.1.54). Catalysed by methylenetetrahydrofolate reductase (NADH): metF (KSS93_04220), KSS93_07430.
* Acetyl-CoA <=> Acetyl phosphate. Acetyl-CoA + Orthophosphate <=> CoA + Acetyl phosphate (R00230, EC 2.3.1.8). Catalysed by phosphate acetyltransferase: pta (KSS93_25330).
* Acetate => Acetyl-CoA. ATP + Acetate + CoA <=> AMP + Diphosphate + Acetyl-CoA (R00235, EC 6.2.1.1). Catalysed by acetyl-CoA synthetase: KSS93_20425, acs (KSS93_22100), acs (KSS93_07010).
